Organism: Asparagus officinalis
Source: MapMan bin assignment (PLAZA 5.0)

MuvB/DREAM regulatory complexes (15):
evm.TU.AsparagusV1_01.1055.V1.1, evm.TU.AsparagusV1_10.1569.V1.1, evm.TU.AsparagusV1_03.1004.V1.1, evm.TU.AsparagusV1_04.1238.V1.1, evm.TU.AsparagusV1_10.1689.V1.1, evm.TU.AsparagusV1_01.1764.V1.1, evm.TU.AsparagusV1_10.1688.V1.1, evm.TU.AsparagusV1_05.1983.V1.1, evm.TU.AsparagusV1_04.724.V1.1, evm.TU.AsparagusV1_10.304.V1.1, evm.TU.AsparagusV1_10.212.V1.1, evm.TU.AsparagusV1_07.2370.V1.1, evm.TU.AsparagusV1_04.1294.V1.1, evm.TU.AsparagusV1_01.1454.V1.1, evm.TU.AsparagusV1_01.450.V1.1

Key regulator (2):
evm.TU.AsparagusV1_04.1594.V1.1, evm.TU.AsparagusV1_02.1747.V1.1

Transcription factor (2):
evm.TU.AsparagusV1_03.3069.V1.1, evm.TU.AsparagusV1_08.757.V1.1

Regulatory helicase (1):
evm.TU.AsparagusV1_08.610.V1.1

MapMan bin: Cell cycle organisation > cell cycle control > regulation
Identifier: 13.1.2
Parent bin: Cell cycle organisation > cell cycle control
Child terms with annotated genes: Cell cycle organisation > cell cycle control > regulation > MuvB/DREAM regulatory complexes (15); Cell cycle organisation > cell cycle control > regulation > key regulator (RBR) (2); Cell cycle organisation > cell cycle control > regulation > transcription factor (DEL) (2); Cell cycle organisation > cell cycle control > regulation > regulatory helicase (RTEL) (1)
